One subsystem of AGORA2 Clostridium disporicum 2789STDY5608827, a genome-scale metabolic model of Clostridium disporicum 2789STDY5608827, version 2.01: 3 reactions and 3 genes.

1. Dimethylallyltranstransferase, EC 2.5.1.1
   Dimethylallyl diphosphate + Isopentenyl diphosphate => Geranyl diphosphate + Diphosphate  (cytosol)
   Genes: unknown genes and ARA36_RS02450

2. Geranyltranstransferase, EC 2.5.1.10
   Geranyl diphosphate + Isopentenyl diphosphate => Farnesyl diphosphate + Diphosphate  (cytosol)
   Genes: unknown genes and ARA36_RS02450

3. Farnesyltranstransferase (Trans, Trans, Cis-Geranylgeranyl Diphosphate-Generating), EC 2.5.1.-
   Farnesyl diphosphate + Isopentenyl diphosphate => Diphosphate + trans,trans,cis-Geranylgeranyl diphosphate  (cytosol)
   Genes: ARA36_RS13370 or ARA36_RS02055

Genes: ARA36_RS02450, ARA36_RS13370, ARA36_RS02055

Subsystem: Cholesterol metabolism